D-ribose degradation in Zobellella denitrificans

Class: Carbohydrate metabolism. Proteins placed by automatic annotation (unreviewed entries).

Sub-pathway: D-ribose 5-phosphate from beta-D-ribopyranose
Step 1 of 2: D-ribose pyranase (EC 5.4.99.62). Genes: rbsD (AN401_06800, A0A231MYK5)
  beta-D-ribopyranose = beta-D-ribofuranose [RHEA:25432]
Step 2 of 2: ribokinase (EC 2.7.1.15). Genes: rbsK (AN401_06780, A0A291HN79)
  D-ribose + ATP = D-ribose 5-phosphate + ADP + H(+) [RHEA:13697]
